Mismatch repair - Rhizobium lusitanum
KEGG pathway rls03430
Organism: Rhizobium lusitanum (Prokaryotes > Bacteria > Alphaproteobacteria > Rhizobium)
Projected from a reference pathway through KEGG orthologs, so not all of it need apply to this organism.
Class: Genetic Information Processing > Replication and repair

Genes
  mutS (HB780_28100): DNA mismatch repair protein MutS [K03555]
  mutL (HB780_29790): DNA mismatch repair endonuclease MutL [K03572]
  HB780_17870: UvrD-helicase domain-containing protein [K03657; EC 5.6.2.4]
  HB780_28835: ATP-dependent helicase [K03657; EC 5.6.2.4]
  HB780_27485: exodeoxyribonuclease VII large subunit [K03601; EC 3.1.11.6]
  HB780_30175: exodeoxyribonuclease VII small subunit [K03602; EC 3.1.11.6]
  recJ (HB780_15095): single-stranded-DNA-specific exonuclease RecJ [K07462; EC 3.1.-.-]
  HB780_15710: single-stranded DNA-binding protein [K03111]
  dnaE (HB780_13770): DNA polymerase III subunit alpha [K02337; EC 2.7.7.7]
  HB780_27715: DNA polymerase III subunit beta [K02338; EC 2.7.7.7]
  HB780_26405: DNA polymerase III subunit gamma/tau [K02343; EC 2.7.7.7]
  HB780_25780: DNA polymerase III subunit delta [K02340; EC 2.7.7.7]
  HB780_15845: DNA polymerase III subunit delta' [K02341; EC 2.7.7.7]
  HB780_02730: 3'-5' exonuclease [K02342; EC 2.7.7.7]
  HB780_10040: 3'-5' exonuclease [K02342; EC 2.7.7.7]
  HB780_10450: 3'-5' exonuclease [K02342; EC 2.7.7.7]
  dnaQ (HB780_25845): DNA polymerase III subunit epsilon [K02342; EC 2.7.7.7]
  HB780_31950: DNA polymerase III subunit chi [K02339; EC 2.7.7.7]
  ligA (HB780_17965): NAD-dependent DNA ligase LigA [K01972; EC 6.5.1.2]
